beta-Alanine metabolism - Geobacter pickeringii
KEGG pathway gpi00410
Organism: Geobacter pickeringii (Prokaryotes > Bacteria > Thermodesulfobacteriota > Geobacter)
Projected from a reference pathway through KEGG orthologs, so not all of it need apply to this organism.
Class: Metabolism > Metabolism of other amino acids

Reactions
* Propanoyl-CoA <=> Propenoyl-CoA. Electron-transferring flavoprotein + Propanoyl-CoA <=> Reduced electron-transferring flavoprotein + Propenoyl-CoA (R04432, EC 1.3.8.1). Catalysed by butyryl-CoA dehydrogenase: GPICK_16145.
* beta-Alanine <=> 3-Oxopropanoate. beta-Alanine + 2-Oxoglutarate <=> 3-Oxopropanoate + L-Glutamate (R00908, EC 2.6.1.19). Catalysed by 4-aminobutyrate aminotransferase: GPICK_08310.
* beta-Alanine => Pantothenate. ATP + (R)-Pantoate + beta-Alanine <=> AMP + Diphosphate + Pantothenate (R02473, EC 6.3.2.1). Catalysed by pantoate--beta-alanine ligase: GPICK_08110.
* L-Aspartate => beta-Alanine. L-Aspartate <=> beta-Alanine + CO2 (R00489, EC 4.1.1.11). Catalysed by aspartate 1-decarboxylase: GPICK_08115.
